A KEGG organism pathway
Organism: Paenibacillus psychroresistens (Prokaryotes > Bacteria > Bacilli > Paenibacillus)
The steps and any description are KEGG's general ones. This genome's genes are matched to them by orthology.

Reaction sequence 1:
Step 1: Acetyl-CoA + Oxaloacetate <=> Citrate. Citrate + CoA <=> Acetyl-CoA + H2O + Oxaloacetate (R00351, EC 2.3.3.1, 2.3.3.5). Catalysed by citrate synthase: citZ (EHS13_24360).
Step 2: Citrate <=> Isocitrate. Citrate <=> cis-Aconitate + H2O (R01325, EC 4.2.1.3). Catalysed by aconitate hydratase: acnA (EHS13_28755). Then: Isocitrate <=> cis-Aconitate + H2O (R01900, EC 4.2.1.3). Catalysed by aconitate hydratase: acnA. Alternatively: Citrate <=> Isocitrate (R01324, EC 4.2.1.3). Catalysed by aconitate hydratase: acnA.
Step 3: Isocitrate => 2-Oxoglutarate. Isocitrate + NADP+ <=> Oxalosuccinate + NADPH + H+ (R01899, EC 1.1.1.42). Catalysed by isocitrate dehydrogenase: EHS13_24355. Then: Oxalosuccinate <=> 2-Oxoglutarate + CO2 (R00268, EC 1.1.1.42). Catalysed by isocitrate dehydrogenase: EHS13_24355. Alternatively: Isocitrate + NADP+ <=> 2-Oxoglutarate + CO2 + NADPH + H+ (R00267, EC 1.1.1.42). Catalysed by isocitrate dehydrogenase: EHS13_24355.
Step 4: 2-Oxoglutarate + Enzyme N6-(lipoyl)lysine => [Dihydrolipoyllysine-residue succinyltransferase] S-succinyldihydrolipoyllysine. 2-Oxoglutarate + Thiamin diphosphate <=> 3-Carboxy-1-hydroxypropyl-ThPP + CO2 (R00621, EC 1.2.4.2). Catalysed by 2-oxoglutarate dehydrogenase E1 component: EHS13_07325. Then: 3-Carboxy-1-hydroxypropyl-ThPP + Enzyme N6-(lipoyl)lysine <=> [Dihydrolipoyllysine-residue succinyltransferase] S-succinyldihydrolipoyllysine + Thiamin diphosphate (R03316, EC 1.2.4.2). Catalysed by 2-oxoglutarate dehydrogenase E1 component: EHS13_07325. Alternatively: 2-Oxoglutarate + Enzyme N6-(lipoyl)lysine <=> [Dihydrolipoyllysine-residue succinyltransferase] S-succinyldihydrolipoyllysine + CO2 (R01700, EC 1.2.4.2). Catalysed by 2-oxoglutarate dehydrogenase E1 component: EHS13_07325.
Step 5: [Dihydrolipoyllysine-residue succinyltransferase] S-succinyldihydrolipoyllysine <=> Succinyl-CoA + Enzyme N6-(dihydrolipoyl)lysine. Succinyl-CoA + Enzyme N6-(dihydrolipoyl)lysine <=> CoA + [Dihydrolipoyllysine-residue succinyltransferase] S-succinyldihydrolipoyllysine (R02570, EC 2.3.1.61). Catalysed by 2-oxoglutarate dehydrogenase E2 component (dihydrolipoamide succinyltransferase): odhB (EHS13_07330).
Step 6: Enzyme N6-(dihydrolipoyl)lysine <=> Enzyme N6-(lipoyl)lysine. Enzyme N6-(dihydrolipoyl)lysine + NAD+ <=> Enzyme N6-(lipoyl)lysine + NADH + H+ (R07618, EC 1.8.1.4). Catalysed by dihydrolipoyl dehydrogenase: lpdA (EHS13_14470), lpdA (EHS13_25390).
Alternative to steps 4-5: 2-Oxoglutarate <=> Succinyl-CoA. 2 Reduced ferredoxin + Succinyl-CoA + CO2 + 2 H+ <=> 2 Oxidized ferredoxin + 2-Oxoglutarate + CoA (R01197, EC 1.2.7.11, 1.2.7.3). Catalysed by 2-oxoglutarate/2-oxoacid ferredoxin oxidoreductase subunit alpha: EHS13_16170; 2-oxoglutarate/2-oxoacid ferredoxin oxidoreductase subunit beta: EHS13_16175.
Step 7: Succinyl-CoA <=> Succinate. ATP + Succinate + CoA <=> ADP + Orthophosphate + Succinyl-CoA (R00405, EC 6.2.1.5). Catalysed by succinyl-CoA synthetase alpha subunit: sucD (EHS13_15695); succinyl-CoA synthetase beta subunit: EHS13_15690.
Step 8: Succinate <=> Fumarate. Quinone + Succinate <=> Hydroquinone + Fumarate (R02164, EC 1.3.5.1). Catalysed by succinate dehydrogenase flavoprotein subunit: sdhA (EHS13_08145); succinate dehydrogenase iron-sulfur subunit: sdhB (EHS13_08150); succinate dehydrogenase cytochrome b subunit: EHS13_08140, EHS13_14875.
Step 9: Fumarate <=> (S)-Malate. (S)-Malate <=> Fumarate + H2O (R01082, EC 4.2.1.2). Catalysed by fumarate hydratase, class I: EHS13_24305; fumarate hydratase, class II: fumC (EHS13_30200).
Step 10: (S)-Malate => Oxaloacetate. (S)-Malate + NAD+ <=> Oxaloacetate + NADH + H+ (R00342, EC 1.1.1.37). Catalysed by malate dehydrogenase: mdh (EHS13_24350). Alternatively: (S)-Malate + Quinone <=> Oxaloacetate + Hydroquinone (R00361, EC 1.1.5.4). Catalysed by malate dehydrogenase (quinone): EHS13_35495.

Reaction sequence 2:
Step 1: Pyruvate + Thiamin diphosphate => 2-(alpha-Hydroxyethyl)thiamine diphosphate. Pyruvate + Thiamin diphosphate <=> 2-(alpha-Hydroxyethyl)thiamine diphosphate + CO2 (R00014, EC 1.2.4.1). Catalysed by pyruvate dehydrogenase E1 component subunit alpha: pdhA (EHS13_14455); pyruvate dehydrogenase E1 component subunit beta: EHS13_14460.
Step 2: 2-(alpha-Hydroxyethyl)thiamine diphosphate + Enzyme N6-(lipoyl)lysine <=> [Dihydrolipoyllysine-residue acetyltransferase] S-acetyldihydrolipoyllysine + Thiamin diphosphate (R03270, EC 1.2.4.1). Catalysed by pyruvate dehydrogenase E1 component subunit alpha: pdhA; pyruvate dehydrogenase E1 component subunit beta: EHS13_14460.
Step 3: [Dihydrolipoyllysine-residue acetyltransferase] S-acetyldihydrolipoyllysine <=> Acetyl-CoA + Enzyme N6-(dihydrolipoyl)lysine. Acetyl-CoA + Enzyme N6-(dihydrolipoyl)lysine <=> CoA + [Dihydrolipoyllysine-residue acetyltransferase] S-acetyldihydrolipoyllysine (R02569, EC 2.3.1.12). Catalysed by pyruvate dehydrogenase E2 component (dihydrolipoyllysine-residue acetyltransferase): EHS13_04940, EHS13_14465.
Alternative to steps 1-3: Pyruvate => Acetyl-CoA. Pyruvate + CoA + NAD+ <=> Acetyl-CoA + CO2 + NADH + H+ (R00209, EC 1.2.1.104). Catalysed by pyruvate dehydrogenase E1 component subunit alpha: pdhA; pyruvate dehydrogenase E1 component subunit beta: EHS13_14460; dihydrolipoyl dehydrogenase: lpdA; pyruvate dehydrogenase E2 component (dihydrolipoyllysine-residue acetyltransferase): EHS13_04940, EHS13_14465. Alternatively: 2 Reduced ferredoxin + Acetyl-CoA + CO2 + 2 H+ <=> 2 Oxidized ferredoxin + Pyruvate + CoA (R01196, EC 1.2.7.1, 1.2.7.11). Catalysed by pyruvate ferredoxin oxidoreductase alpha subunit: EHS13_19495; pyruvate ferredoxin oxidoreductase gamma subunit: EHS13_19500; 2-oxoglutarate/2-oxoacid ferredoxin oxidoreductase subunit alpha: EHS13_16170; 2-oxoglutarate/2-oxoacid ferredoxin oxidoreductase subunit beta: EHS13_16175.
Step 4: Enzyme N6-(dihydrolipoyl)lysine <=> Enzyme N6-(lipoyl)lysine. Reaction R07618 (lpdA), as in step 6 of reaction sequence 1.

The pathway described above: Citrate cycle (TCA cycle) - Paenibacillus psychroresistens
KEGG pathway ppsc00020
Class: Metabolism > Carbohydrate metabolism

The citrate cycle (TCA cycle, Krebs cycle) is an important aerobic pathway for the final steps of the oxidation of carbohydrates and fatty acids. The cycle starts with acetyl-CoA, the activated form of acetate, derived from glycolysis and pyruvate oxidation for carbohydrates and from beta oxidation of fatty acids. The two-carbon acetyl group in acetyl-CoA is transferred to the four-carbon compound of oxaloacetate to form the six-carbon compound of citrate. In a series of reactions two carbons in citrate are oxidized to CO2 and the reaction pathway supplies NADH for use in the oxidative phosphorylation and other metabolic processes. The pathway also supplies important precursor metabolites including 2-oxoglutarate. At the end of the cycle the remaining four-carbon part is transformed back to oxaloacetate. According to the genome sequence data, many organisms seem to lack genes for the full cycle, but contain genes for specific segments.

Modules complete in this genome:
Citrate cycle, first carbon oxidation, oxaloacetate => 2-oxoglutarate (M00010)
Citrate cycle, second carbon oxidation, 2-oxoglutarate => oxaloacetate (M00011)
Citrate cycle (TCA cycle, Krebs cycle) (M00009)
Pyruvate oxidation, pyruvate => acetyl-CoA (M00307)
